Organism: Aquibacillus halophilus. Proteins placed by automatic annotation (unreviewed entries).

Sub-pathway: phenylpyruvate from prephenate
Step 1 of 1: prephenate dehydratase (EC 4.2.1.51). Genes: pheA (GH741_09855, A0A6A8DGL8)
  prephenate + H(+) = 3-phenylpyruvate + CO2 + H2O [RHEA:21648]

Pathway: L-phenylalanine biosynthesis (amino-acid biosynthesis) in Aquibacillus halophilus.
